MapMan bin: Vesicle trafficking > ER export trafficking > Coat protein II (COPII) coatomer machinery > coat protein complex > scaffolding component Sec31
Species: Ananas comosus
Database: MapMan bin assignment (PLAZA 5.0)
Identifier: 22.1.1.1.2
Parent bin: Vesicle trafficking > ER export trafficking > Coat protein II (COPII) coatomer machinery > coat protein complex

Genes assigned to this bin (1):
- Aco019876
